Polyketide sugar unit biosynthesis - Mycolicibacterium flavescens
KEGG pathway mflv00523
Organism: Mycolicibacterium flavescens (Prokaryotes > Bacteria > Actinomycetota > Mycolicibacterium)
The steps and any description are KEGG's general ones. This genome's genes are matched to them by orthology.
Class: Metabolism > Metabolism of terpenoids and polyketides

[dTDP-L-Rha biosynthesis, Glc-1P => dTDP-L-Rha (module M00793, complete in this genome)]
Step 1: D-Glucose 1-phosphate => dTDP-glucose. dTTP + D-Glucose 1-phosphate <=> Diphosphate + dTDP-glucose (R02328, EC 2.7.7.24). Catalysed by glucose-1-phosphate thymidylyltransferase: rmlA (NCTC10271_04180).
Step 2: dTDP-glucose => dTDP-4-oxo-6-deoxy-D-glucose. dTDP-glucose <=> dTDP-4-oxo-6-deoxy-D-glucose + H2O (R06513, EC 4.2.1.46). Catalysed by dTDP-glucose 4,6-dehydratase: rmlB_3 (NCTC10271_04179), rmlB_1 (NCTC10271_01677), strE_2 (NCTC10271_03898).
Step 3: dTDP-4-oxo-6-deoxy-D-glucose <=> dTDP-4-dehydro-beta-L-rhamnose (R06514, EC 5.1.3.13). Catalysed by dTDP-4-dehydrorhamnose 3,5-epimerase/reductase: rfbC (NCTC10271_04178).
Step 4: dTDP-4-dehydro-beta-L-rhamnose => dTDP-L-rhamnose. dTDP-L-rhamnose + NADP+ <=> dTDP-4-dehydro-beta-L-rhamnose + NADPH + H+ (R02777, EC 1.1.1.133). Catalysed by dTDP-4-dehydrorhamnose reductase: rmlD (NCTC10271_03868); dTDP-4-dehydrorhamnose 3,5-epimerase/reductase: rfbC.

[Further reactions]
  dTDP-6-deoxy-beta-L-talose <=> dTDP-L-rhamnose (R10279, EC 5.1.3.25). Catalysed by dTDP-L-rhamnose 4-epimerase: galE_3 (NCTC10271_04431).

[Modules complete in this genome]
  dTDP-L-Rha biosynthesis, Glc-1P => dTDP-L-Rha (M00793)
